Organism: Heterostelium album PN500. Proteins placed by automatic annotation (unreviewed entries).

Other members. Genes: PPL_11384 (D3BT91)

Pathway: fatty acid metabolism (lipid metabolism) in Heterostelium album PN500.
